Organism: Gemmata obscuriglobus DSM 5831, genome GCF_003149495.1 (Planctomycetota); 9 of 12 orthologous groups of one pathway present.

- ribA, GTP cyclohydrolase II (COG0807; EC 3.5.4.25): C1280_RS01330 (WP_010036920.1, 428 aa)
- ArfB, 2-amino-5-formylamino-6-ribosylaminopyrimidin-4-one 5'-monophosphate deformylase (COG1402; EC 3.5.1.102): C1280_RS33300 (WP_010040805.1, 253 aa)
- RibD1, Diaminohydroxyphosphoribosylaminopyrimidine deaminase (COG0117; EC 3.5.4.26): C1280_RS01535 (WP_197905158.1, 362 aa)
- RibD2, 5-amino-6-(5-phosphoribosylamino)uracil reductase (COG1985; EC 1.1.1.193): C1280_RS01535 (WP_197905158.1, 362 aa)
- RibB, 3,4-dihydroxy-2-butanone 4-phosphate synthase (COG0108; EC 4.1.99.12): C1280_RS01330 (WP_010036920.1, 428 aa)
- RibE, 6,7-dimethyl-8-ribityllumazine synthase (COG0054; EC 2.5.1.78): C1280_RS09250 (WP_010039459.1, 154 aa)
- RibC, Riboflavin synthase (COG0307; EC 2.5.1.9): C1280_RS22380 (WP_010044026.1, 200 aa)
- RibF1, FAD synthase (COG0196; EC 2.7.7.2): C1280_RS34095 (WP_010035934.1, 312 aa)
- RibL, FAD synthase (COG0615; EC 2.7.7.2): C1280_RS08860 (WP_010037318.1, 309 aa)
Not found in this genome: gch3 (COG2429), RibCA (COG1731), RifK (COG1339)

Pathway or system: Riboflavin/FAD biosynthesis.
